Organism: Callithrix jacchus

Receptors in cell-cell communication lists:
1. ANXA2: listed by ConnectomeDB2025; inferred from the human pair; PMID 15545357, 21641406
2. PLSCR1: listed by ConnectomeDB2025; inferred from the human pair; PMID 19333378
3. PLSCR4: listed by ConnectomeDB2025; inferred from the human pair; PMID 19333378

Ligand: SLPI